Organism: Physcomitrium patens
Source: MapMan bin assignment (PLAZA 5.0)

Genes assigned to this bin (1):
- LOC112280685 (beta-ureidopropionase)

MapMan bin: Nucleotide metabolism > pyrimidines > catabolism > beta-ureidopropionase (PYD3)
Identifier: 6.2.4.5
Parent bin: Nucleotide metabolism > pyrimidines > catabolism
